Amino acid metabolism > biosynthesis > shikimate family > phenylalanine and tyrosine > prephenate aminotransferase (PPA-AT)
Carica papaya, MapMan bin assignment (PLAZA 5.0)

Identifier: 4.1.5.2.2
Parent bin: Amino acid metabolism > biosynthesis > shikimate family > phenylalanine and tyrosine

Genes assigned to this bin (1):
- Cpa.g.sc20.227
